Organism: Pantoea alhagi. Proteins placed by automatic annotation (unreviewed entries).

Sub-pathway: (R)-pantoate from 3-methyl-2-oxobutanoate
Step 1 of 2: 3-methyl-2-oxobutanoate hydroxymethyltransferase (EC 2.1.2.11). Genes: panB (B1H58_03205, A0A1W6B210)
  (6R)-5,10-methylene-5,6,7,8-tetrahydrofolate + 3-methyl-2-oxobutanoate + H2O = 2-dehydropantoate + (6S)-5,6,7,8-tetrahydrofolate [RHEA:11824]
Step 2 of 2: 2-dehydropantoate 2-reductase (EC 1.1.1.169). Genes: B1H58_01920 (A0A1W6B1C3)
  (R)-pantoate + NADP(+) = 2-dehydropantoate + NADPH + H(+) [RHEA:16233]

Sub-pathway: beta-alanine from L-aspartate
Step 1 of 1: aspartate 1-decarboxylase (EC 4.1.1.11). Genes: panD (B1H58_03215, A0A1W6B213)
  L-aspartate + H(+) = beta-alanine + CO2 [RHEA:19497]

Sub-pathway: (R)-pantothenate from (R)-pantoate and beta-alanine
Step 1 of 1: pantoate--beta-alanine ligase (AMP-forming) (EC 6.3.2.1). Genes: panC (B1H58_03210, A0A1W6B1Z4)
  (R)-pantoate + beta-alanine + ATP = (R)-pantothenate + AMP + diphosphate + H(+) [RHEA:10912]

Pathway: (R)-pantothenate biosynthesis (cofactor biosynthesis) in Pantoea alhagi.
